Organism: Arboricoccus pini. Proteins placed by automatic annotation (unreviewed entries).

Sub-pathway: IMP from hypoxanthine
Step 1 of 1: hypoxanthine phosphoribosyltransferase (EC 2.4.2.8). Genes: SAMN07250955_10391 (A0A212QRW0)
  GMP + diphosphate = guanine + 5-phospho-alpha-D-ribose 1-diphosphate [RHEA:25424]
  IMP + diphosphate = hypoxanthine + 5-phospho-alpha-D-ribose 1-diphosphate [RHEA:17973]

Pathway: IMP biosynthesis via salvage pathway (purine metabolism) in Arboricoccus pini.
